Pathway: Shigellosis - Gallaecimonas kandeliae
KEGG pathway gkn05131
Organism: Gallaecimonas kandeliae (Prokaryotes > Bacteria > Enterobacteria > Gallaecimonas)
Genes are placed on KEGG's reference pathway by orthology. The organism may not use every step.
Class: Human Diseases > Infectious disease: bacterial

Shigellosis, or bacillary dysentery, is an intestinal infection caused by Shigella, a genus of enterobacteria. Shigella are potential food-borne pathogens that are capable of colonizing the intestinal epithelium by exploiting epithelial-cell functions and circumventing the host innate immune response. During basolateral entry into the host-cell cytoplasm, Shigella deliver a subset of effectors into the host cells through the type III secretion system. The effectors induce membrane ruffling through the stimulation of the Rac1-WAVE-Arp2/3 pathway, enabling bacterial entry into the epithelial cells. During multiplication within the cells, Shigella secrete another subset of effectors. VirG induces actin polymerization at one pole of the bacteria, allowing the bacteria to spread intracellularly and to infect adjacent cells. OspF, OspG and IpaH(9.8) downregulate the production of proinflammatory cytokines such as IL-8, helping bacteria circumvent the innate immune response.

## Genes
* lafA (PVT67_04630): lateral flagellin LafA [K02406]
* PVT67_05605: flagellin [K02406]
* PVT67_05610: flagellin [K02406]
